Organism: Rattus norvegicus

Inferred computationally, by protein orthology, from the curated human pathway; names of forms and residue numbers follow that pathway's proteins.

Steps (the source gives no order; links and order are inferred where one step's product is used by another):

Step 1. Class IV antihypertensives bind LTCC multimer
LTCC multimer [plasma membrane] + Class IV antihypertensives [extracellular region] → Class IV antihypertensives:LTCC multimer [plasma membrane]
Where:
  LTCC multimer = complex of CACNA2D2a:CACNA2D2d, CACNG4,6,7,8, Cacna1c(1-2221), CACNB1,2
  CACNA2D2a:CACNA2D2d = complex of CACNA2D2(1002-1150) (Cacna2d2), CACNA2D2(19-1001) (Cacna2d2)
  CACNG4,6,7,8 = any of CACNG4, CACNG6, CACNG7, CACNG8
  CACNB1,2 = any of CACNB1, CACNB2
  Class IV antihypertensives = any of amlodipine, cilnidipine, clevidipine, diltiazem, felodipine, isradipine, nicardipine, nifedipine, nimodipine, nisoldipine, nitrendipine, verapamil, aranidipine, azelnidipine, barnidipine, benidipine, dexniguldipine, efonidipine, lacidipine, lercanidipine, levamlodipine, manidipine, nilvadipine
  amlodipine = amlodipine [Guide to Pharmacology:6981]
  cilnidipine = cilnidipine [Guide to Pharmacology:7767]
  clevidipine = clevidipine [Guide to Pharmacology:7468]
  diltiazem = diltiazem [Guide to Pharmacology:2298]
  felodipine = felodipine [Guide to Pharmacology:4190]
  isradipine = isradipine [Guide to Pharmacology:4488]
  nicardipine = nicardipine [Guide to Pharmacology:2559]
  nifedipine = nifedipine [Guide to Pharmacology:2514]
  nimodipine = nimodipine [Guide to Pharmacology:2523]
  nisoldipine = nisoldipine [Guide to Pharmacology:2524]
  nitrendipine = nitrendipine [Guide to Pharmacology:2334]
  verapamil = verapamil [Guide to Pharmacology:2406]
  aranidipine = aranidipine [Guide to Pharmacology:11744]
  azelnidipine = azelnidipine [PubChem Compound:65948]
  barnidipine = barnidipine [PubChem Compound:443869]
  benidipine = benidipine [Guide to Pharmacology:10159]
  dexniguldipine = dexniguldipine [Guide to Pharmacology:463]
  efonidipine = (-)-(R)-efonidipine [Guide to Pharmacology:2519]
  lacidipine = lacidipine [Guide to Pharmacology:11740]
  lercanidipine = lercanidipine [PubChem Compound:65866]
  levamlodipine = levamlodipine [PubChem Compound:9822750]
  manidipine = manidipine [Guide to Pharmacology:11739]
  nilvadipine = nilvadipine [Guide to Pharmacology:10160]
  Class IV antihypertensives:LTCC multimer = complex of LTCC multimer, Class IV antihypertensives
PMID: 9916609, 10226758, 3294021, 6428170, 1990741, 7030005, 26056454, 25966690, 8458178, 6100818, 19384089, 2408259, 6749351, 3891302, 11136301, 12011649, 3327673, 1711448, 3065058, 19337538, 2039020, 3297616, 3552592
Leads to: step 2

Step 2. LTCC multimer transports Ca2+ from extracellular region to cytosol
Ca2+ [extracellular region] → Ca2+ [cytosol]
Enzyme or catalyst: LTCC multimer [plasma membrane], voltage-gated calcium channel activity
Inhibitors (-): Class IV antihypertensives:LTCC multimer [plasma membrane]
PMID: 8107964, 15000524, 21127204, 22054663

Step 3. AKAP9:KCNQ1 tetramer:KCNE dimer transports K+ from cytosol to extracellular region
K+ [cytosol] → K+ [extracellular region]
Enzyme or catalyst: AKAP9:KCNQ1 tetramer:KCNE dimer [plasma membrane], delayed rectifier potassium channel activity
Where:
  AKAP9:KCNQ1 tetramer:KCNE dimer = complex of 4 KCNQ1, 2 KCNEs, AKAP9
  KCNEs = any of KCNE2, Kcne5, KCNE3, KCNE4
PMID: 24591645, 18093912, 10646604

Participating genes (14): Akap9, Cacna1c, Cacna2d2, Cacnb1, Cacnb2, Cacng4, Cacng6, Cacng7, Cacng8, Kcne2, Kcne3, Kcne4, Kcne5, Kcnq1

Pathway: Phase 2 - plateau phase
Reactome R-RNO-5576893; GO: cardiac conduction (GO:0061337)

Parent pathway: Cardiac conduction

PMID: 19808464, 21357845